A KEGG organism pathway
Organism: Methylobacterium durans (Prokaryotes > Bacteria > Alphaproteobacteria > Methylobacterium)
Projected from a reference pathway through KEGG orthologs, so not all of it need apply to this organism.

## Reaction sequence 1
1) D-Fructose 6-phosphate => D-Glucosamine 6-phosphate. L-Glutamine + D-Fructose 6-phosphate <=> L-Glutamate + D-Glucosamine 6-phosphate (R00768, EC 2.6.1.16). Catalysed by glutamine---fructose-6-phosphate transaminase (isomerizing): glmS (DK389_04495), glmS (DK389_27375).
2) D-Glucosamine 6-phosphate <=> alpha-D-Glucosamine 1-phosphate. alpha-D-Glucosamine 1-phosphate <=> D-Glucosamine 6-phosphate (R02060, EC 5.4.2.10). Catalysed by phosphoglucosamine mutase: DK389_01665.
3) alpha-D-Glucosamine 1-phosphate => N-Acetyl-alpha-D-glucosamine 1-phosphate. Acetyl-CoA + alpha-D-Glucosamine 1-phosphate <=> CoA + N-Acetyl-alpha-D-glucosamine 1-phosphate (R05332, EC 2.3.1.157). Catalysed by bifunctional UDP-N-acetylglucosamine pyrophosphorylase / glucosamine-1-phosphate N-acetyltransferase: glmU (DK389_27380).
4) N-Acetyl-alpha-D-glucosamine 1-phosphate => UDP-N-acetyl-alpha-D-glucosamine. UTP + N-Acetyl-alpha-D-glucosamine 1-phosphate <=> Diphosphate + UDP-N-acetyl-alpha-D-glucosamine (R00416, EC 2.7.7.23). Catalysed by bifunctional UDP-N-acetylglucosamine pyrophosphorylase / glucosamine-1-phosphate N-acetyltransferase: glmU.
5) UDP-N-acetyl-alpha-D-glucosamine => UDP-N-acetyl-3-(1-carboxyvinyl)-D-glucosamine. Phosphoenolpyruvate + UDP-N-acetyl-alpha-D-glucosamine <=> UDP-N-acetyl-3-(1-carboxyvinyl)-D-glucosamine + Orthophosphate (R00660, EC 2.5.1.7). Catalysed by UDP-N-acetylglucosamine 1-carboxyvinyltransferase: murA (DK389_11045).
6) UDP-N-acetyl-3-(1-carboxyvinyl)-D-glucosamine => UDP-N-acetylmuramate. UDP-N-acetylmuramate + NAD+ <=> UDP-N-acetyl-3-(1-carboxyvinyl)-D-glucosamine + NADH + H+ (R03191, EC 1.3.1.98). Catalysed by UDP-N-acetylmuramate dehydrogenase: DK389_13365. Alternatively: UDP-N-acetylmuramate + NADP+ <=> UDP-N-acetyl-3-(1-carboxyvinyl)-D-glucosamine + NADPH + H+ (R03192, EC 1.3.1.98). Catalysed by UDP-N-acetylmuramate dehydrogenase: DK389_13365.

## Reaction sequence 2
1) alpha-D-Glucose => alpha-D-Glucose 6-phosphate. ATP + alpha-D-Glucose <=> ADP + alpha-D-Glucose 6-phosphate (R01786, EC 2.7.1.2). Catalysed by glucokinase: glk (DK389_23300), glk (DK389_21840).
2) alpha-D-Glucose 6-phosphate <=> D-Glucose 1-phosphate. D-Glucose 1-phosphate <=> alpha-D-Glucose 6-phosphate (R00959, EC 5.4.2.2). Catalysed by phosphoglucomutase: DK389_07750; phosphomannomutase / phosphoglucomutase: DK389_31625.
3) D-Glucose 1-phosphate <=> UDP-glucose. UTP + D-Glucose 1-phosphate <=> Diphosphate + UDP-glucose (R00289, EC 2.7.7.9). Catalysed by UTP--glucose-1-phosphate uridylyltransferase: DK389_00185.

## Reaction sequence 3
1) D-Fructose 6-phosphate <=> D-Mannose 6-phosphate. D-Mannose 6-phosphate <=> D-Fructose 6-phosphate (R00772, EC 5.3.1.8). Catalysed by mannose-1-phosphate guanylyltransferase / mannose-6-phosphate isomerase: DK389_13870, DK389_16050, DK389_12195.
2) D-Mannose 6-phosphate <=> D-Mannose 1-phosphate (R01818, EC 5.4.2.8). Catalysed by phosphomannomutase / phosphoglucomutase: DK389_31625.
3) D-Mannose 1-phosphate <=> GDP-mannose. GTP + D-Mannose 1-phosphate <=> Diphosphate + GDP-mannose (R00885, EC 2.7.7.13). Catalysed by mannose-1-phosphate guanylyltransferase / mannose-6-phosphate isomerase: DK389_13870, DK389_16050, DK389_12195.

## Reaction sequence 4 (genes listed for only part of it)
1) 1,6-Anhydro-N-acetyl-beta-muramate => N-Acetylmuramic acid 6-phosphate. ATP + 1,6-Anhydro-N-acetyl-beta-muramate + H2O <=> ADP + N-Acetylmuramic acid 6-phosphate (R12755, EC 2.7.1.170). Catalysed by anhydro-N-acetylmuramic acid kinase: DK389_19055.
2) N-Acetylmuramic acid 6-phosphate => N-Acetylmuramate. Reaction R11785. No gene is listed for this step.
3) N-Acetylmuramate => N-Acetylmuramic acid alpha-1-phosphate. N-Acetylmuramate + ATP <=> N-Acetylmuramic acid alpha-1-phosphate + ADP (R11024, EC 2.7.1.221). Catalysed by N-acetylmuramate 1-kinase: DK389_12910.
4) N-Acetylmuramic acid alpha-1-phosphate => UDP-N-acetylmuramate. N-Acetylmuramic acid alpha-1-phosphate + UTP <=> UDP-N-acetylmuramate + Diphosphate (R11025, EC 2.7.7.99). Catalysed by N-acetyl-alpha-D-muramate 1-phosphate uridylyltransferase: DK389_12915.

## Further reactions
* UDP-glucuronate <=> UDP-D-galacturonate (R01385, EC 5.1.3.6). Catalysed by UDP-glucuronate 4-epimerase: DK389_24100, DK389_08355.
* UDP-glucose <=> UDP-alpha-D-galactose (R00291, EC 5.1.3.2). Catalysed by UDP-glucose 4-epimerase: galE (DK389_00190).
* UDP-N-acetyl-alpha-D-glucosamine <=> UDP-N-acetyl-D-mannosamine (R00420, EC 5.1.3.14). Catalysed by UDP-N-acetylglucosamine 2-epimerase (non-hydrolysing): DK389_17945.
* N-Acetyl-D-glucosamine 6-phosphate => D-Glucosamine 6-phosphate. N-Acetyl-D-glucosamine 6-phosphate + H2O <=> D-Glucosamine 6-phosphate + Acetate (R02059, EC 3.5.1.25). Catalysed by N-acetylglucosamine-6-phosphate deacetylase: nagA (DK389_07760).
* N-Acetyl-D-glucosamine => N-Acetyl-alpha-D-glucosamine 1-phosphate. N-Acetyl-D-glucosamine + ATP <=> N-Acetyl-alpha-D-glucosamine 1-phosphate + ADP (R08968, EC 2.7.1.162, 2.7.1.-). Catalysed by N-acetylmuramate 1-kinase: DK389_12910.
* N-Acetylmuramic acid 6-phosphate <=> N-Acetyl-D-glucosamine 6-phosphate. (R)-Lactate + N-Acetyl-D-glucosamine 6-phosphate <=> N-Acetylmuramic acid 6-phosphate + H2O (R08555, EC 4.2.1.126). Catalysed by N-acetylmuramic acid 6-phosphate etherase: DK389_07755.
* alpha-D-Glucose 6-phosphate <=> beta-D-Fructose 6-phosphate (R02740, EC 5.3.1.9). Catalysed by transaldolase / glucose-6-phosphate isomerase: tal (DK389_29755).
* alpha-D-Glucose 6-phosphate <=> D-Fructose 6-phosphate (R13199, EC 5.3.1.9). Catalysed by transaldolase / glucose-6-phosphate isomerase: tal.
* D-Mannose => D-Mannose 6-phosphate. Protein N(pi)-phospho-L-histidine + D-Mannose <=> Protein histidine + D-Mannose 6-phosphate (R02630, EC 2.7.1.191). Catalysed by mannose PTS system EIIA component: DK389_02670.
* D-Fructose => D-Fructose 6-phosphate. ATP + D-Fructose <=> ADP + D-Fructose 6-phosphate (R00760, EC 2.7.1.4). Catalysed by fructokinase: DK389_14615.

## Other genes on the map
* DK389_17940: UDP-N-acetyl-D-mannosamine dehydrogenase [K02472; EC 1.1.1.336]
* DK389_08320: nucleotide sugar dehydrogenase [K13015; EC 1.1.1.136]
* gmd (DK389_04275): GDP-mannose 4,6-dehydratase [K01711; EC 4.2.1.47]
* gmd (DK389_12205): GDP-mannose 4,6-dehydratase [K01711; EC 4.2.1.47]
* DK389_04280: hypothetical protein [K15856; EC 1.1.1.281]

Name of this pathway: Amino sugar and nucleotide sugar metabolism - Methylobacterium durans
KEGG pathway mets00520
Class: Metabolism > Glycan biosynthesis and metabolism

## Modules complete in this genome
* UDP-Glc biosynthesis, Glc => UDP-Glc (M00549)
* UDP-GlcNAc biosynthesis, prokaryotes, Fru-6P => UDP-GlcNAc (M00909)
* UDP-MurNAc biosynthesis, Fru-6P => UDP-MurNAc (M00995)
* GDP-Man biosynthesis, Fru-6P => GDP-Man (M01000)
